Enzyme classification > EC_1 oxidoreductases > EC_1.1 oxidoreductase acting on CH-OH group of donor
Prasinoderma coloniale, MapMan bin assignment (PLAZA 5.0)

Identifier: 50.1.1
Parent bin: Enzyme classification > EC_1 oxidoreductases

Genes assigned to this bin (18):
- PRCOL_00000033
- PRCOL_00000312
- PRCOL_00000488
- PRCOL_00001097
- PRCOL_00001909
- PRCOL_00002349
- PRCOL_00002753
- PRCOL_00003772
- PRCOL_00004238
- PRCOL_00004368
- PRCOL_00004817
- PRCOL_00004942
- PRCOL_00005379
- PRCOL_00005982
- PRCOL_00006490
- PRCOL_00006770
- PRCOL_00006771
- PRCOL_00006865
